L-alanine degradation via transaminase pathway in Jaculus jaculus

Class: Amino-acid degradation. Proteins placed by automatic annotation (unreviewed entries).

Sub-pathway: pyruvate from L-alanine
Step 1 of 1: alanine transaminase (EC 2.6.1.2). Genes: Gpt (A0A8C5K666), Gpt2 (A0A8C5KSK0)
  L-alanine + 2-oxoglutarate = pyruvate + L-glutamate [RHEA:19453]
